Organism: Listeria monocytogenes 10403S
Source: 10403s_RastCyc 1.0.2.1
This pathway was predicted computationally in this organism.

Reactions in order:
1. H2O + NAD+ => 2 H+ + β-nicotinamide D-ribonucleotide + AMP (EC 3.6.1.22)
   no enzyme is linked to this step in the database
   follows step 7
2. β-nicotinamide D-ribonucleotide + H2O => D-ribose 5-phosphate + H+ + nicotinamide (EC 3.2.2.14)
   no enzyme is linked to this step in the database
3. nicotinamide + H2O => H+ + ammonia + nicotinate (EC 3.5.1.19)
   enzyme: Nicotinamidase, encoded by LMRG_02697; evidence: computational
4. H+ + nicotinate + 5-phospho-α-D-ribose 1-diphosphate => β-nicotinate D-ribonucleotide + diphosphate (EC 2.4.2.11)
   enzyme: Nicotinate phosphoribosyltransferase (EC 2.4.2.11), encoded by LMRG_00554
5. β-nicotinamide D-ribonucleotide + H2O => H+ + ammonia + β-nicotinate D-ribonucleotide (EC 3.5.1.42)
   no enzyme is linked to this step in the database
   follows step 1
6. H+ + ATP + β-nicotinate D-ribonucleotide => diphosphate + nicotinate adenine dinucleotide (EC 2.7.7.18)
   enzyme: Nicotinate-nucleotide adenylyltransferase (EC 2.7.7.18) ## bacterial NadD family, encoded by LMRG_00941
   follows step 4
7. ATP + nicotinate adenine dinucleotide + L-glutamine + H2O => H+ + L-glutamate + AMP + diphosphate + NAD+ (EC 6.3.5.1)
   no enzyme is linked to this step in the database
8. H2O + NAD+ => H+ + ADP-ribose + nicotinamide (EC 3.2.2.5)
   no enzyme is linked to this step in the database

Genes (3): LMRG_02697, LMRG_00554, LMRG_00941

The pathway described above is: NAD salvage pathway I

Identifier: PYRIDNUCSAL-PWY
Synonyms: pyridine nucleotide cycling; PNC pathway; nicotinamide adenine dinucleotide salvage
Pathway class: NAD Biosynthesis
Evidence: computational
